Organism: Wujia chipingensis NSJ-4, genome GCF_014337155.1 (Clostridia); 1 of 46 orthologous groups of one pathway present.

- Csa3, CRISPR-associated protein Csa3, CARF domain (COG3415): H9Q76_RS00905 (WP_006855331.1, 154 aa)
Not found in this genome: Cas3 (COG1203), Csm5 (COG1332), Cmr4 (COG1336), Csm3 (COG1337), Cas2 (COG1343), Cas10 (COG1353), Cmr1 (COG1367), Csm2 (COG1421), Cas4 (COG1468), Csx1 (COG1517), Cas1 (COG1518), Csm4 (COG1567), Cas6 (COG1583), Cmr6 (COG1604), Cas5 (COG1688), Cmr3 (COG1769), Cas7 (COG1857), Cas3 (COG2254), Cmr5 (COG3337), Cas9 (COG3513), Cas7 (COG3649), Csm6 (COG4006), Cas4 (COG4343), Cas6a (COG5551), Cas10d (COG5930), Cas12a (COG5931), Cas3f (COG5932), Cas5f (COG5933), Cas6e (COG5934), Cas6f (COG5935), Cas7f (COG5936), Cas8a4 (COG5937), Cas8b1 (COG5938), Cas8b2 (COG5939), Cas8b3 (COG5940), Cas8c (COG5941), Cas8e (COG5942), Cas8f (COG5943), Cas8g1 (COG5944), Csb1gr7 (COG5945), Csb5gr5 (COG5946), Csc1gr5 (COG5947), Csc2gr7 (COG5948), Cse2gr11 (COG5949), Csx10gr5 (COG5950)

Pathway or system: CRISPR-Cas system.
